Alpha-ribazole biosynthesis in Pseudomonas palleroniana

Class: Nucleoside biosynthesis. Proteins placed by automatic annotation (unreviewed entries).

Sub-pathway: alpha-ribazole from 5,6-dimethylbenzimidazole
Step 1 of 2: nicotinate-nucleotide--dimethylbenzimidazole phosphoribosyltransferase (EC 2.4.2.21). Genes: cobT (C9383_27820, A0A1H5MZT8)
  5,6-dimethylbenzimidazole + nicotinate beta-D-ribonucleotide = alpha-ribazole 5'-phosphate + nicotinate + H(+) [RHEA:11196]
